Aromatic Compounds Degradation, B Ketoadipate pathway in Cohnella thermotolerans DSM 17683
Subsystem of EMBL GEMs Cohnella thermotolerans DSM 17683, a genome-scale metabolic model of Cohnella thermotolerans DSM 17683. It holds 5 reactions and 3 genes.
The model file names no subsystems; reactions are grouped by the subsystem or pathway that their identifiers have in BiGG, VMH, KEGG or MetaCyc, so a group may be only a fragment of its pathway.

reaction | equation | compartment | EC | gene rule | PMID
DHSKDH: Dehydroshikimate dehydratase | 3-Dehydroshikimate => H2O + 3,4-Dihydroxybenzoate | cytosol | 4.2.1.118 | WP_027093333.1 | -
PCADYOX: Protocatechuate 3 4 dioxygenase | O2 + 3,4-Dihydroxybenzoate => 2 H+ + Cis,cis-Butadiene-1,2,4-tricarboxylate | cytosol | 1.13.11.3 | - | -
MUCCY_kt: MUCCY kt | H+ + Cis,cis-Butadiene-1,2,4-tricarboxylate => 4-Carboxymuconolactone | cytosol | 5.5.1.2 | - | -
4CMLCL_kt: 4CMLCL kt | H+ + 4-Carboxymuconolactone => CO2 + 5-Oxo-4,5-dihydrofuran-2-acetate | cytosol | 4.1.1.44 | WP_027093246.1 | -
OXOAEL: 3-oxoadipate enol-lactone hydrolase | H2O + 5-Oxo-4,5-dihydrofuran-2-acetate => H+ + 3-Oxoadipate | cytosol | 3.1.1.24 | WP_035157871.1 | -